TRNA-queuosine biosynthesis in Candidatus Planktophila vernalis

Class: tRNA modification. Proteins placed by automatic annotation (unreviewed entries).

Member: tRNA-guanosine(34) preQ1 transglycosylase (EC 2.4.2.29). Genes: tgt (A7sIIA15_02010, A0A249KUX4)
  7-aminomethyl-7-carbaguanine + guanosine(34) in tRNA = 7-aminomethyl-7-carbaguanosine(34) in tRNA + guanine [RHEA:24104]
